Organism: Sharpea porci. Proteins placed by automatic annotation (unreviewed entries).

Sub-pathway: D-ribose 5-phosphate from beta-D-ribopyranose
Step 2 of 2: ribokinase (EC 2.7.1.15). Genes: rbsK (FYJ79_08830, A0A844FUD4)
  D-ribose + ATP = D-ribose 5-phosphate + ADP + H(+) [RHEA:13697]

Pathway: D-ribose degradation (carbohydrate metabolism) in Sharpea porci.
